One subsystem of Paraburkholderia_fungorum_MAG_03_testmultiplegenomes (TheMEMOLab/SalmonMicrobialGenomeAtlas_SMGA), a genome-scale metabolic model of Paraburkholderia fungorum: 10 reactions and 7 genes.
The model file names no subsystems; reactions are grouped by the subsystem or pathway that their identifiers have in BiGG, VMH, KEGG or MetaCyc, so a group may be only a fragment of its pathway.

- H+ + NADPH + 1-deoxy-D-xylulose 5-phosphate => NADP+ + 2-C-methyl-D-erythritol 4-phosphate in the cytosol. 1 Deoxy D xylulose 5 phosphate isomeroreductase (EC 1.1.1.267), encoded by unknown gene.
- CTP + 2-C-methyl-D-erythritol 4-phosphate => Diphosphate + 4-(cytidine 5'-diphospho)-2-C-methyl-D-erythritol in the cytosol. CTP 2 C Methyl D erythritol 4 phosphate cytidylyltransferase (EC 2.7.7.60), encoded by Paraburkholderia_fungorum_MAG_03__testmultiplegenomes.RAST.CDS.911.
- ATP + 4-(cytidine 5'-diphospho)-2-C-methyl-D-erythritol => H+ + ADP + 2-phospho-4-(cytidine 5'-diphospho)-2-C-methyl-D-erythritol in the cytosol. ATP 4 Cytidine 5 diphospho 2 C methyl D erythritol 2 phosphotransferase (EC 2.7.1.148), encoded by Paraburkholderia_fungorum_MAG_03__testmultiplegenomes.RAST.CDS.4922.
- 2-phospho-4-(cytidine 5'-diphospho)-2-C-methyl-D-erythritol <=> CMP + 2-C-methyl-D-erythritol 2,4-cyclodiphosphate in the cytosol. 2 Phospho 4 cytidine 5 diphospho 2 C methyl D erythritol CMP lyase cyclizing (EC 4.6.1.12), encoded by Paraburkholderia_fungorum_MAG_03__testmultiplegenomes.RAST.CDS.910.
- H+ + NADPH + 1-hydroxy-2-methyl-2-(E)-butenyl 4-diphosphate => H2O + NADP+ + Isopentenyl diphosphate in the cytosol. isopentenyl diphosphate NADP plus oxidoreductase (EC 1.17.1.2), encoded by Paraburkholderia_fungorum_MAG_03__testmultiplegenomes.RAST.CDS.6254 or Paraburkholderia_fungorum_MAG_03__testmultiplegenomes.RAST.CDS.6388.
- Isopentenyl diphosphate + Dimethylallyl diphosphate => H+ + Diphosphate + Geranyl diphosphate in the cytosol. GPPSYN RXN (EC 2.5.1.1), encoded by unknown gene.
- Isopentenyl diphosphate + Geranyl diphosphate => H+ + Diphosphate + Farnesyl diphosphate in the cytosol. Geranyl diphosphate isopentenyl diphosphate geranyltrans transferase (EC 2.5.1.10), encoded by Paraburkholderia_fungorum_MAG_03__testmultiplegenomes.RAST.CDS.6502.
- 5 Isopentenyl diphosphate + Farnesyl diphosphate => 5 H+ + 5 Diphosphate + All-trans-Octaprenyl diphosphate in the cytosol. 2E 6E farnesyl diphosphate isopentenyl diphosphate farnesyltranstransferase adding 5 isopentenyl units (EC 2.5.1.90), encoded by Paraburkholderia_fungorum_MAG_03__testmultiplegenomes.RAST.CDS.322.
- 8 Isopentenyl diphosphate + Farnesyl diphosphate => 8 H+ + 8 Diphosphate + Undecaprenyl diphosphate in the cytosol. Undecaprenyl diphosphate synthase (EC 2.5.1.31), encoded by unknown gene.
- H+ + NADH + 1-hydroxy-2-methyl-2-(E)-butenyl 4-diphosphate => H2O + NAD+ + Dimethylallyl diphosphate in the cytosol. R08210 (EC 1.17.1.2), encoded by Paraburkholderia_fungorum_MAG_03__testmultiplegenomes.RAST.CDS.6254 or Paraburkholderia_fungorum_MAG_03__testmultiplegenomes.RAST.CDS.6388.

Subsystem: Terpenoid backbone biosynthesis